Organism: Malus domestica
Source: MapMan bin assignment (PLAZA 5.0)

Genes assigned to this bin (2):
- MD10G1034200
- MD05G1033400

MapMan bin: External stimuli response > light > UV-A/blue light > zeitlupe-mediated photoperception > regulator protein (GIGANTEA)
Identifier: 26.1.2.3.2
Parent bin: External stimuli response > light > UV-A/blue light > zeitlupe-mediated photoperception
